Phospholipid metabolism in Alterirhizorhabdus solaris

Class: Lipid metabolism. Proteins placed by automatic annotation (unreviewed entries).

Member: acyl phosphate:glycerol-3-phosphate acyltransferase (EC 2.3.1.275). Genes: plsY (FOY91_14400, A0A558QZE7)
  an acyl phosphate + sn-glycerol 3-phosphate = a 1-acyl-sn-glycero-3-phosphate + phosphate [RHEA:34075]
Member: phosphate acyltransferase (EC 2.3.1.274). Genes: plsX (FOY91_16585, A0A558QWS0)
  a fatty acyl-[ACP] + phosphate = an acyl phosphate + holo-[ACP] [RHEA:42292]
